Ntan1
Organism: Mus musculus (translated from human by orthology)
Evidence: text mining, prediction, high-throughput screens or automatic expansion of pathway diagrams; not curated as such by hand
Identifier: Q64311
Protein name: Protein N-terminal asparagine amidohydrolase

Text-mined or predicted regulation:
1. E2f4 (Transcription factor E2F4) regulates transcription of Ntan1 [HTRIdb, PAZAR, DoRothEA confidence D; PMID 17531812]
2. Transcription factors without a cited paper, each regulates transcription of Ntan1: Cebpa, Ctcf, Egr1, Hnf4a, Tfap2c [PAZAR, DoRothEA confidence D]; Elf1, Six5 [ENCODE-proximal]; Hhex [ReMap, DoRothEA confidence D]